EMBL GEMs Mucinivorans hirudinis: Alanine and Aspartate Metabolism
Organism: Mucinivorans hirudinis
7 reactions and 6 genes.
The model file names no subsystems; reactions are grouped by the subsystem or pathway that their identifiers have in BiGG, VMH, KEGG or MetaCyc, so a group may be only a fragment of its pathway.

- L-Alanine ⇌ D-Alanine in the cytosol. Alanine racemase (EC 5.1.1.1), encoded by WP_038656544.1.
- 2-Oxoglutarate + L-Alanine ⇌ L-Glutamate + Pyruvate in the cytosol. L-alanine transaminase (EC 2.6.1.2), encoded by WP_038654557.1 or WP_038656638.1.
- 2-Oxoglutarate + L-Aspartate ⇌ L-Glutamate + Oxaloacetate in the cytosol. Aspartate transaminase (EC 2.6.1.1), encoded by WP_038654557.1 or WP_038656638.1.
- L-Asparagine + H2O → L-Aspartate + Ammonium in the periplasm. L-asparaginase (EC 3.5.1.38), encoded by WP_038654923.1.
- L-Asparagine + H2O → L-Aspartate + Ammonium in the cytosol. L-asparaginase (EC 3.5.1.38), encoded by WP_038654923.1.
- L-Aspartate + ATP + Ammonium → AMP + L-Asparagine + H+ + Diphosphate in the cytosol. Asparagine synthetase (EC 6.3.1.1), encoded by WP_038655519.1.
- L-Aspartate → Fumarate + Ammonium in the cytosol. L-aspartase (EC 4.3.1.1), encoded by WP_038653875.1.